Photosynthesis > photophosphorylation > chlororespiration > NADH dehydrogenase-like (NDH) complex > assembly and maintenance
Oryza sativa ssp. japonica, MapMan bin assignment (PLAZA 5.0)

Identifier: 1.1.8.1.6
Parent bin: Photosynthesis > photophosphorylation > chlororespiration > NADH dehydrogenase-like (NDH) complex
Child terms with annotated genes: Photosynthesis > photophosphorylation > chlororespiration > NADH dehydrogenase-like (NDH) complex > assembly and maintenance > assembly factor (CRR9) (1); Photosynthesis > photophosphorylation > chlororespiration > NADH dehydrogenase-like (NDH) complex > assembly and maintenance > assembly factor (PQL3) (1); Photosynthesis > photophosphorylation > chlororespiration > NADH dehydrogenase-like (NDH) complex > assembly and maintenance > Cpn60 chaperonin heterodimer (5); Photosynthesis > photophosphorylation > chlororespiration > NADH dehydrogenase-like (NDH) complex > assembly and maintenance > assembly factor (CRR1) (2); Photosynthesis > photophosphorylation > chlororespiration > NADH dehydrogenase-like (NDH) complex > assembly and maintenance > assembly factor (CRR3) (1); Photosynthesis > photophosphorylation > chlororespiration > NADH dehydrogenase-like (NDH) complex > assembly and maintenance > assembly factor (CRR6) (1); Photosynthesis > photophosphorylation > chlororespiration > NADH dehydrogenase-like (NDH) complex > assembly and maintenance > assembly factor (CRR7) (1); Photosynthesis > photophosphorylation > chlororespiration > NADH dehydrogenase-like (NDH) complex > assembly and maintenance > assembly factor (NDF5) (1); Photosynthesis > photophosphorylation > chlororespiration > NADH dehydrogenase-like (NDH) complex > assembly and maintenance > assembly factor (CRR41) (1); Photosynthesis > photophosphorylation > chlororespiration > NADH dehydrogenase-like (NDH) complex > assembly and maintenance > assembly factor (CRR42) (1)

Photosynthesis > photophosphorylation > chlororespiration > NADH dehydrogenase-like (NDH) complex > assembly and maintenance > assembly factor (CRR9) (1):
LOC4337135

Photosynthesis > photophosphorylation > chlororespiration > NADH dehydrogenase-like (NDH) complex > assembly and maintenance > assembly factor (PQL3) (1):
LOC4336434

Photosynthesis > photophosphorylation > chlororespiration > NADH dehydrogenase-like (NDH) complex > assembly and maintenance > Cpn60 chaperonin heterodimer (5):
- LOC107275738 (chaperonin 60 subunit beta 4, chloroplastic)
- LOC4327993 (ruBisCO large subunit-binding protein subunit beta, chloroplastic)
- LOC4339910 (ruBisCO large subunit-binding protein subunit beta, chloroplastic)
- LOC4351976 (ruBisCO large subunit-binding protein subunit alpha, chloroplastic)
- LOC9268167 (ruBisCO large subunit-binding protein subunit alpha)

Photosynthesis > photophosphorylation > chlororespiration > NADH dehydrogenase-like (NDH) complex > assembly and maintenance > assembly factor (CRR1) (2):
- LOC4331417 (dihydrodipicolinate reductase-like protein CRR1, chloroplastic)
- Os03g0117000

Photosynthesis > photophosphorylation > chlororespiration > NADH dehydrogenase-like (NDH) complex > assembly and maintenance > assembly factor (CRR3) (1):
- LOC107275295 (probable NAD(P)H dehydrogenase subunit CRR3, chloroplastic)

Photosynthesis > photophosphorylation > chlororespiration > NADH dehydrogenase-like (NDH) complex > assembly and maintenance > assembly factor (CRR6) (1):
- LOC4344752 (protein CHLORORESPIRATORY REDUCTION 6, chloroplastic)

Photosynthesis > photophosphorylation > chlororespiration > NADH dehydrogenase-like (NDH) complex > assembly and maintenance > assembly factor (CRR7) (1):
P0403C05.1-2

Photosynthesis > photophosphorylation > chlororespiration > NADH dehydrogenase-like (NDH) complex > assembly and maintenance > assembly factor (NDF5) (1):
- LOC4334106 (protein NDH-DEPENDENT CYCLIC ELECTRON FLOW 5)

Photosynthesis > photophosphorylation > chlororespiration > NADH dehydrogenase-like (NDH) complex > assembly and maintenance > assembly factor (CRR41) (1):
LOC4325517

Photosynthesis > photophosphorylation > chlororespiration > NADH dehydrogenase-like (NDH) complex > assembly and maintenance > assembly factor (CRR42) (1):
- LOC4342473 (protein CHLORORESPIRATORY REDUCTION 42, chloroplastic)
